L-tryptophan biosynthesis in Lutibaculum baratangense AMV1

Class: Amino-acid biosynthesis. Proteins placed by automatic annotation (unreviewed entries).

Sub-pathway: L-tryptophan from chorismate
Step 1 of 5: anthranilate synthase (EC 4.1.3.27). Genes: trpE (N177_3559, V4RBH4)
  chorismate + L-glutamine = anthranilate + pyruvate + L-glutamate + H(+) [RHEA:21732]
Step 2 of 5: anthranilate phosphoribosyltransferase (EC 2.4.2.18). Genes: trpD (N177_3557, V4RDP2)
  N-(5-phospho-beta-D-ribosyl)anthranilate + diphosphate = 5-phospho-alpha-D-ribose 1-diphosphate + anthranilate [RHEA:11768]
Step 3 of 5: phosphoribosylanthranilate isomerase (EC 5.3.1.24). Genes: trpF (N177_1265, V4RS33)
  N-(5-phospho-beta-D-ribosyl)anthranilate = 1-(2-carboxyphenylamino)-1-deoxy-D-ribulose 5-phosphate [RHEA:21540]
Step 4 of 5: indole-3-glycerol-phosphate synthase (EC 4.1.1.48). Genes: trpC (N177_3556, V4TAM8)
  1-(2-carboxyphenylamino)-1-deoxy-D-ribulose 5-phosphate + H(+) = (1S,2R)-1-C-(indol-3-yl)glycerol 3-phosphate + CO2 + H2O [RHEA:23476]
Step 5 of 5: tryptophan synthase (EC 4.2.1.20). Genes: trpB (N177_1264, V4RKW0), trpA (N177_1263, V4TJ27)
  (1S,2R)-1-C-(indol-3-yl)glycerol 3-phosphate + L-serine = D-glyceraldehyde 3-phosphate + L-tryptophan + H2O [RHEA:10532]
